# Cell cycle organisation > DNA replication > telomere replication > telomere integrity maintenance complex

Organism: Gossypium hirsutum
Source: MapMan bin assignment (PLAZA 5.0)

Cell cycle organisation > DNA replication > telomere replication > telomere integrity maintenance complex > component STN1 (2):
- Gohir.A07G077800
- Gohir.D07G082600

Cell cycle organisation > DNA replication > telomere replication > telomere integrity maintenance complex > component TEN1 (2):
Gohir.A11G270600, Gohir.D11G280800

Cell cycle organisation > DNA replication > telomere replication > telomere integrity maintenance complex > component CTC1 (2):
Gohir.A05G016750 Gohir.D05G017700

Identifier: 13.2.5.2
Parent bin: Cell cycle organisation > DNA replication > telomere replication
Child terms with annotated genes: Cell cycle organisation > DNA replication > telomere replication > telomere integrity maintenance complex > component STN1 (2); Cell cycle organisation > DNA replication > telomere replication > telomere integrity maintenance complex > component TEN1 (2); Cell cycle organisation > DNA replication > telomere replication > telomere integrity maintenance complex > component CTC1 (2)
